A KEGG organism pathway
Organism: Luteibacter aegosomaticola (Prokaryotes > Bacteria > other Gammaproteobacteria > Luteibacter)
Genes are placed on KEGG's reference pathway by orthology. The organism may not use every step.

[Reaction sequence 1]
1. D-Fructose 6-phosphate <=> D-Mannose 6-phosphate. D-Mannose 6-phosphate <=> D-Fructose 6-phosphate (R00772, EC 5.3.1.8). Catalysed by mannose-1-phosphate guanylyltransferase / mannose-6-phosphate isomerase: L2Y96_04850.
2. D-Mannose 6-phosphate <=> D-Mannose 1-phosphate (R01818, EC 5.4.2.8). Catalysed by phosphomannomutase / phosphoglucomutase: L2Y96_21615, L2Y96_04840.
3. D-Mannose 1-phosphate => GDP-mannose. GTP + D-Mannose 1-phosphate <=> Diphosphate + GDP-mannose (R00885, EC 2.7.7.13). Catalysed by mannose-1-phosphate guanylyltransferase / mannose-6-phosphate isomerase: L2Y96_04850.

[Reaction sequence 2]
1. GDP-mannose => GDP-4-dehydro-6-deoxy-D-mannose. GDP-mannose <=> GDP-4-dehydro-6-deoxy-D-mannose + H2O (R00888, EC 4.2.1.47). Catalysed by GDPmannose 4,6-dehydratase: gmd (L2Y96_04830).
2. GDP-4-dehydro-6-deoxy-D-mannose => GDP-6-deoxy-D-talose. GDP-6-deoxy-D-talose + NAD+ <=> GDP-4-dehydro-6-deoxy-D-mannose + NADH + H+ (R03396, EC 1.1.1.135). Catalysed by GDP-6-deoxy-D-talose 4-dehydrogenase: L2Y96_04835. Alternatively: GDP-6-deoxy-D-talose + NADP+ <=> GDP-4-dehydro-6-deoxy-D-mannose + NADPH + H+ (R03398, EC 1.1.1.135). Catalysed by GDP-6-deoxy-D-talose 4-dehydrogenase: L2Y96_04835.

[Further reactions]
  D-Fructose => D-Fructose 6-phosphate. ATP + D-Fructose <=> ADP + D-Fructose 6-phosphate (R00760, EC 2.7.1.4). Catalysed by fructokinase: L2Y96_18475.
  D-Fructose 6-phosphate => D-Fructose 1,6-bisphosphate. ATP + D-Fructose 6-phosphate <=> ADP + D-Fructose 1,6-bisphosphate (R00756, EC 2.7.1.11). Catalysed by ATP-dependent phosphofructokinase / diphosphate-dependent phosphofructokinase: L2Y96_19660.
  D-Fructose 1,6-bisphosphate => D-Fructose 6-phosphate. D-Fructose 1,6-bisphosphate + H2O <=> D-Fructose 6-phosphate + Orthophosphate (R00762, EC 3.1.3.11). Catalysed by fructose-1,6-bisphosphatase I: L2Y96_00485.
  D-Fructose 6-phosphate <=> D-Fructose 1,6-bisphosphate. Diphosphate + D-Fructose 6-phosphate <=> Orthophosphate + D-Fructose 1,6-bisphosphate (R00764, EC 2.7.1.90). Catalysed by ATP-dependent phosphofructokinase / diphosphate-dependent phosphofructokinase: L2Y96_19660.
  D-Fructose 1,6-bisphosphate <=> D-Glyceraldehyde 3-phosphate. D-Fructose 1,6-bisphosphate <=> Glycerone phosphate + D-Glyceraldehyde 3-phosphate (R01068, EC 4.1.2.13). Catalysed by fructose-bisphosphate aldolase, class I: L2Y96_04690; fructose-bisphosphate aldolase, class I: L2Y96_08110.
  D-Glyceraldehyde 3-phosphate <=> Glycerone phosphate (R01015, EC 5.3.1.1). Catalysed by triosephosphate isomerase (TIM): tpiA (L2Y96_09000).
  D-Fructose 1-phosphate <=> Glycerone phosphate + D-Glyceraldehyde (R02568, EC 4.1.2.13). Catalysed by fructose-bisphosphate aldolase, class I: L2Y96_04690; fructose-bisphosphate aldolase, class I: L2Y96_08110.
  D-Glyceraldehyde => D-Glyceraldehyde 3-phosphate. ATP + D-Glyceraldehyde <=> ADP + D-Glyceraldehyde 3-phosphate (R01059, EC 2.7.1.28). Catalysed by triose/dihydroxyacetone kinase / FAD-AMP lyase (cyclizing): L2Y96_06705.
  D-Mannose => D-Mannose 6-phosphate. Protein N(pi)-phospho-L-histidine + D-Mannose <=> Protein histidine + D-Mannose 6-phosphate (R02630, EC 2.7.1.191). Catalysed by mannose PTS system EIIA component: L2Y96_05080.
  2,4-Diketo-3-deoxy-L-fuconate => (S)-Lactate. 2,4-Diketo-3-deoxy-L-fuconate + H2O <=> (S)-Lactate + Pyruvate (R10691, EC 3.7.1.26). Catalysed by 2,4-didehydro-3-deoxy-L-rhamnonate hydrolase: L2Y96_07110.
  alpha-D-Glucose <=> D-Fructose (R00878, EC 5.3.1.5). Catalysed by xylose isomerase: xylA (L2Y96_03785).
  L-Fucose => L-Fucono-1,5-lactone. L-Fucose + NAD+ <=> L-Fucono-1,5-lactone + NADH + H+ (R08926, EC 1.1.1.122). Catalysed by D-threo-aldose 1-dehydrogenase: L2Y96_07125.
  L-Fucono-1,5-lactone => L-Fuconate. L-Fucono-1,5-lactone + H2O <=> L-Fuconate (R10689, EC 3.1.1.120). Catalysed by L-fucono-1,5-lactonase: L2Y96_07120.
  L-Fuconate => 2-Dehydro-3-deoxy-L-fuconate. L-Fuconate <=> 2-Dehydro-3-deoxy-L-fuconate + H2O (R03688, EC 4.2.1.68). Catalysed by L-fuconate dehydratase: L2Y96_07105.
  2-Dehydro-3-deoxy-L-fuconate => 2,4-Diketo-3-deoxy-L-fuconate. 2-Dehydro-3-deoxy-L-fuconate + NAD+ <=> 2,4-Diketo-3-deoxy-L-fuconate + NADH + H+ (R10690, EC 1.1.1.434). Catalysed by 2-dehydro-3-deoxy-L-fuconate 4-dehydrogenase: L2Y96_07115.
  Mannitol <=> D-Fructose. Mannitol + NAD+ <=> D-Fructose + NADH + H+ (R00868, EC 1.1.1.67). Catalysed by mannitol 2-dehydrogenase: L2Y96_21395.
  D-Mannitol 1-phosphate <=> Mannitol. D-Mannitol 1-phosphate + H2O <=> Mannitol + Orthophosphate (R02167, EC 3.1.3.22). Catalysed by mannitol-1-/sugar-/sorbitol-6-phosphatase: L2Y96_17030.

Name of this pathway: Fructose and mannose metabolism - Luteibacter aegosomaticola
KEGG pathway laes00051
Class: Metabolism > Carbohydrate metabolism

[Modules complete in this genome]
  GDP-Man biosynthesis, Fru-6P => GDP-Man (M01000)
  GDP-6-deoxy-Tal biosynthesis, GDP-Man => GDP-6-deoxy-Tal (M01019)
